Organism: Methylobacterium gossipiicola. Proteins placed by automatic annotation (unreviewed entries).

Sub-pathway: (R)-pantoate from 3-methyl-2-oxobutanoate
Step 1 of 2: 3-methyl-2-oxobutanoate hydroxymethyltransferase (EC 2.1.2.11). Genes: panB (SAMN05192565_103152, A0A1I2RT79)
  (6R)-5,10-methylene-5,6,7,8-tetrahydrofolate + 3-methyl-2-oxobutanoate + H2O = 2-dehydropantoate + (6S)-5,6,7,8-tetrahydrofolate [RHEA:11824]
Step 2 of 2: 2-dehydropantoate 2-reductase (EC 1.1.1.169). Genes: SAMN05192565_1055 (A0A1I2SJA0), SAMN05192565_1093 (A0A1I2U4Y1)
  (R)-pantoate + NADP(+) = 2-dehydropantoate + NADPH + H(+) [RHEA:16233]

Sub-pathway: (R)-pantothenate from (R)-pantoate and beta-alanine
Step 1 of 1: pantoate--beta-alanine ligase (AMP-forming) (EC 6.3.2.1). Genes: panC (SAMN05192565_10332, A0A1I2RU14)
  (R)-pantoate + beta-alanine + ATP = (R)-pantothenate + AMP + diphosphate + H(+) [RHEA:10912]

Pathway: (R)-pantothenate biosynthesis (cofactor biosynthesis) in Methylobacterium gossipiicola.
